FoF1-type ATP synthase in Anaeromyxobacter dehalogenans 2CP-1

Genome GCF_000022145.1 (Myxococcota); 8 of 12 orthologous groups present.

- AtpA, FoF1-type ATP synthase, alpha subunit (COG0056; EC 7.1.2.2): A2CP1_RS22640 (WP_015935499.1, 510 aa)
- AtpD, FoF1-type ATP synthase, beta subunit (COG0055; EC 7.1.2.2): A2CP1_RS22630 (WP_012528429.1, 482 aa)
- AtpG, FoF1-type ATP synthase, gamma subunit (COG0224; EC 7.1.2.2): A2CP1_RS22635 (WP_015935498.1, 290 aa)
- AtpH, FoF1-type ATP synthase, delta subunit (COG0712; EC 7.1.2.2): A2CP1_RS22645 (WP_015935500.1, 179 aa)
- AtpC, FoF1-type ATP synthase, epsilon subunit (COG0355; EC 7.1.2.2): A2CP1_RS22625 (WP_015935497.1, 132 aa)
- AtpB, FoF1-type ATP synthase, membrane subunit a (COG0356; EC 7.1.2.2): A2CP1_RS22590 (WP_015935490.1, 384 aa)
- AtpF, FoF1-type ATP synthase, membrane subunit b or b' (COG0711; EC 7.1.2.2): A2CP1_RS22580 (WP_015935488.1, 179 aa)
- AtpE, FoF1-type ATP synthase, membrane subunit c/Archaeal/vacuolar-type H+-ATPase, subunit K (COG0636; EC 7.1.2.2): A2CP1_RS13930 (WP_011420255.1, 71 aa), A2CP1_RS22585 (WP_015935489.1, 76 aa)
Not found in this genome: AtpI (COG3312), AtpZ (COG5336), Atp1 (COG5756), AtpR (COG5757)
